Tetrahydrofolate biosynthesis in Paraconexibacter algicola

Class: Cofactor biosynthesis. Proteins placed by automatic annotation (unreviewed entries).

Sub-pathway: 2-amino-4-hydroxy-6-hydroxymethyl-7,8-dihydropteridine diphosphate from 7,8-dihydroneopterin triphosphate
Step 3 of 4: dihydroneopterin aldolase (EC 4.1.2.25). Genes: folB (C7Y72_16340, A0A2T4UFX6)
  7,8-dihydroneopterin = 6-hydroxymethyl-7,8-dihydropterin + glycolaldehyde [RHEA:10540]
Step 4 of 4: 2-amino-4-hydroxy-6-hydroxymethyldihydropteridine diphosphokinase (EC 2.7.6.3). Genes: folK (C7Y72_16325, A0A2T4UFH5)
  6-hydroxymethyl-7,8-dihydropterin + ATP = (7,8-dihydropterin-6-yl)methyl diphosphate + AMP + H(+) [RHEA:11412]
